Anaplerotic Reactions in Chitinophaga filiformis DSM 527
Subsystem of EMBL GEMs Chitinophaga filiformis DSM 527, a genome-scale metabolic model of Chitinophaga filiformis DSM 527. It holds 5 reactions and 7 genes.
The model file names no subsystems; reactions are grouped by the subsystem or pathway that their identifiers have in BiGG, VMH, KEGG or MetaCyc, so a group may be only a fragment of its pathway.

reaction | equation | compartment | EC | gene rule | PMID
Malic enzyme (NADP) | L-Malate + NADP+ => CO2 + NADPH + Pyruvate | cytosol | 1.1.1.40 | WP_089834379.1 | -
Inorganic diphosphatase | H2O + Diphosphate => H+ + 2 Phosphate | cytosol | 3.6.1.1 | WP_089832077.1 or WP_089834154.1 or WP_089836238.1 or WP_089837294.1 | -
Inorganic triphosphatase | H2O + Inorganic triphosphate => H+ + Phosphate + Diphosphate | cytosol | 3.6.1.25 | WP_089832077.1 or WP_089834154.1 or WP_089836238.1 | -
Phosphoenolpyruvate carboxylase | CO2 + H2O + Phosphoenolpyruvate => H+ + Oxaloacetate + Phosphate | cytosol | 4.1.1.31 | WP_089835395.1 | -
Phosphoenolpyruvate carboxykinase | ATP + Oxaloacetate => ADP + CO2 + Phosphoenolpyruvate | cytosol | 4.1.1.49 | WP_089828238.1 | -